Porphyrin Metabolism (PW449145)

Organism: Prevotella loescheii DSM 19665 = JCM 12249 = ATCC 15930
Category: Metabolic
Propagated by homology from PW000936

Summary:
The metabolism of porphyrin begins with with glutamic acid being processed by an ATP-driven glutamyl-tRNA synthetase by interacting with hydrogen ion and tRNA(Glu), resulting in amo, pyrophosphate and L-glutamyl-tRNA(Glu) Glutamic acid. Glutamic acid can be obtained as a result of L-glutamate metabolism pathway, glutamate / aspartate : H+ symporter GltP, glutamate:sodium symporter or a glutamate / aspartate ABC transporter . L-glutamyl-tRNA(Glu) Glutamic acid interacts with a NADPH glutamyl-tRNA reductase resulting in a NADP, a tRNA(Glu) and a (S)-4-amino-5-oxopentanoate. This compound interacts with a glutamate-1-semialdehyde aminotransferase resulting a 5-aminolevulinic acid. This compound interacts with a porphobilinogen synthase resulting in a hydrogen ion, water and porphobilinogen. The latter compound interacts with water resulting in hydroxymethylbilane synthase resulting in ammonium, and hydroxymethylbilane. Hydroxymethylbilane can either be dehydrated to produce uroporphyrinogen I or interact with a uroporphyrinogen III synthase resulting in a water molecule and a uroporphyrinogen III. Uroporphyrinogen I interacts with hydrogen ion through a uroporphyrinogen decarboxylase resulting in a carbon dioxide and a coproporphyrinogen I Uroporphyrinogen III can be metabolized into precorrin by interacting with a S-adenosylmethionine through a siroheme synthase resulting in hydrogen ion, an s-adenosylhomocysteine and a precorrin-1. On the other hand, Uroporphyrinogen III interacts with hydrogen ion through a uroporphyrinogen decarboxylase resulting in a carbon dioxide and a Coproporphyrinogen III. Precorrin-1 reacts with a S-adenosylmethionine through a siroheme synthase resulting in a S-adenosylhomocysteine and a Precorrin-2. The latter compound is processed by a NAD dependent uroporphyrin III C-methyltransferase [multifunctional] resulting in a NADH and a sirohydrochlorin. This compound then interacts with Fe 2+ uroporphyrin III C-methyltransferase [multifunctional] resulting in a hydrogen ion and a siroheme. The siroheme is then processed in sulfur metabolism pathway. Uroporphyrinogen III can be processed in anaerobic or aerobic condition. Anaerobic: Uroporphyrinogen III interacts with an oxygen molecule, a hydrogen ion through a coproporphyrinogen III oxidase resulting in water, carbon dioxide and protoporphyrinogen IX. The latter compound then interacts with an 3 oxygen molecule through a protoporphyrinogen oxidase resulting in 3 hydrogen peroxide and a Protoporphyrin IX Aerobic: Uroporphyrinogen III reacts with S-adenosylmethionine through a coproporphyrinogen III dehydrogenase resulting in carbon dioxide, 5-deoxyadenosine, L-methionine and protoporphyrinogen IX. The latter compound interacts with a meanquinone through a protoporphyrinogen oxidase resulting in protoporphyrin IX. The protoporphyrin IX interacts with Fe 2+ through a ferrochelatase resulting in a hydrogen ion and a ferroheme b. The ferroheme b can either be incorporated into the oxidative phosphorylation as a cofactor of the enzymes involved in that pathway or it can interact with hydrogen peroxide through a catalase HPII resulting in a heme D. Heme D can then be incorporated into the oxidative phosphyrlation pathway as a cofactor of the enzymes involved in that pathway. Ferroheme b can also interact with water and a farnesyl pyrophosphate through a heme O synthase resulting in a release of pyrophosphate and heme O. Heme O is then incorporated into the Oxidative phosphorylation pathway.

Reactions among these elements:
1. Hydroxymethylbilane => Coproporphyrinogen I
2. Hydroxymethylbilane => Uroporphyrinogen I + Water

Compounds and other labels in the diagram:
(S)-4-amino-5-oxopentanoate; 4Fe-4S; 5'-Deoxyadenosine; 5-Aminolevulinic acid; Adenosine diphosphate; Adenosine monophosphate; Adenosine triphosphate; Ammonium; Carbon dioxide; Coproporphyrinogen I; Coproporphyrinogen III; dipyrromethane; Farnesyl pyrophosphate; ferroheme b; Flavin Mononucleotide; Heme D; Heme O; Hydrogen Ion; Hydrogen peroxide; Hydroxymethylbilane;  L-Glutamate; L-Glutamic acid; L-Glutamyl-tRNA(Glu); L-Methionine; Magnesium; Manganese; Menaquinol 6; menaquinone-8; NAD; NADH; NADP; NADPH; Oxygen; Phosphate; Porphobilinogen; Precorrin-1; Precorrin-2; Precorrin 2; Protoporphyrin IX; Protoporphyrinogen IX; Pyridoxal 5'-phosphate; Pyrophosphate; S-Adenosylhomocysteine; S-Adenosylmethionine; Siroheme; Sirohydrochlorin; Sodium; tRNA(Glu); Uroporphyrinogen I; Uroporphyrinogen III; Water